MapMan bin: Cell cycle organisation > mitosis and meiosis > meiotic recombination > meiotic crossover > class II interference-insensitive crossover pathway > MUS81-independent pathway > endonuclease (FAN1)
Species: Tripterygium wilfordii
Database: MapMan bin assignment (PLAZA 5.0)
Identifier: 13.3.5.5.2.2.1
Parent bin: Cell cycle organisation > mitosis and meiosis > meiotic recombination > meiotic crossover > class II interference-insensitive crossover pathway > MUS81-independent pathway

Genes assigned to this bin (1):
- TWI73G0948
